A KEGG organism pathway
Organism: Rhodoluna sp. KAS3 (Prokaryotes > Bacteria > Actinomycetota > Rhodoluna)
The steps and any description are KEGG's general ones. This genome's genes are matched to them by orthology.
Only part of this genome's gene assignments is listed here.

[Reaction sequence 1 (genes listed for only part of it)]
1. L-Aspartate => 4-Phospho-L-aspartate. Reaction R00480.
2. 4-Phospho-L-aspartate => L-Aspartate 4-semialdehyde. L-Aspartate 4-semialdehyde + Orthophosphate + NADP+ <=> 4-Phospho-L-aspartate + NADPH + H+ (R02291, EC 1.2.1.11). Catalysed by aspartate-semialdehyde dehydrogenase: asd (RKAS3_10610).
3. L-Aspartate 4-semialdehyde => (2S,4S)-4-Hydroxy-2,3,4,5-tetrahydrodipicolinate. L-Aspartate 4-semialdehyde + Pyruvate <=> (2S,4S)-4-Hydroxy-2,3,4,5-tetrahydrodipicolinate + H2O (R10147, EC 4.3.3.7). Catalysed by 4-hydroxy-tetrahydrodipicolinate synthase: dapA (RKAS3_04220).
4. (2S,4S)-4-Hydroxy-2,3,4,5-tetrahydrodipicolinate => 2,3,4,5-Tetrahydrodipicolinate. 2,3,4,5-Tetrahydrodipicolinate + NAD+ + H2O <=> (2S,4S)-4-Hydroxy-2,3,4,5-tetrahydrodipicolinate + NADH + H+ (R04198, EC 1.17.1.8). Catalysed by 4-hydroxy-tetrahydrodipicolinate reductase: dapB (RKAS3_04170). Alternatively: 2,3,4,5-Tetrahydrodipicolinate + NADP+ + H2O <=> (2S,4S)-4-Hydroxy-2,3,4,5-tetrahydrodipicolinate + NADPH + H+ (R04199, EC 1.17.1.8). Catalysed by 4-hydroxy-tetrahydrodipicolinate reductase: dapB.
5. 2,3,4,5-Tetrahydrodipicolinate => N-Succinyl-2-L-amino-6-oxoheptanedioate. Succinyl-CoA + 2,3,4,5-Tetrahydrodipicolinate + H2O <=> CoA + N-Succinyl-2-L-amino-6-oxoheptanedioate (R04365, EC 2.3.1.117). Catalysed by 2,3,4,5-tetrahydropyridine-2,6-dicarboxylate N-succinyltransferase: dapD (RKAS3_03280).
6. N-Succinyl-2-L-amino-6-oxoheptanedioate <=> N-Succinyl-LL-2,6-diaminoheptanedioate. Reaction R04475.
7. N-Succinyl-LL-2,6-diaminoheptanedioate => LL-2,6-Diaminoheptanedioate. N-Succinyl-LL-2,6-diaminoheptanedioate + H2O <=> Succinate + LL-2,6-Diaminoheptanedioate (R02734, EC 3.5.1.18). Catalysed by succinyl-diaminopimelate desuccinylase: RKAS3_03290.
8. LL-2,6-Diaminoheptanedioate <=> meso-2,6-Diaminoheptanedioate (R02735, EC 5.1.1.7). Catalysed by diaminopimelate epimerase: dapF (RKAS3_04330).
9. meso-2,6-Diaminoheptanedioate => L-Lysine. meso-2,6-Diaminoheptanedioate <=> L-Lysine + CO2 (R00451, EC 4.1.1.20). Catalysed by diaminopimelate decarboxylase: lysA (RKAS3_03630).

[Further reactions]
2-Oxoadipate <=> L-2-Aminoadipate. L-2-Aminoadipate + 2-Oxoglutarate <=> 2-Oxoadipate + L-Glutamate (R01939, EC 2.6.1.39). Catalysed by 2-aminoadipate transaminase: avtA (RKAS3_13060).
meso-2,6-Diaminoheptanedioate => UDP-N-acetylmuramoyl-L-alanyl-gamma-D-glutamyl-meso-2,6-diaminopimelate. ATP + UDP-N-acetylmuramoyl-L-alanyl-D-glutamate + meso-2,6-Diaminoheptanedioate <=> ADP + Orthophosphate + UDP-N-acetylmuramoyl-L-alanyl-gamma-D-glutamyl-meso-2,6-diaminopimelate (R02788, EC 6.3.2.13). Catalysed by UDP-N-acetylmuramoyl-L-alanyl-D-glutamate--2,6-diaminopimelate ligase: murE (RKAS3_04930).
UDP-N-acetylmuramoyl-L-alanyl-gamma-D-glutamyl-meso-2,6-diaminopimelate => UDP-N-acetylmuramoyl-L-alanyl-D-glutamyl-6-carboxy-L-lysyl-D-alanyl-D-alanine. ATP + UDP-N-acetylmuramoyl-L-alanyl-gamma-D-glutamyl-meso-2,6-diaminopimelate + D-Alanyl-D-alanine <=> ADP + Orthophosphate + UDP-N-acetylmuramoyl-L-alanyl-D-glutamyl-6-carboxy-L-lysyl-D-alanyl-D-alanine (R04617, EC 6.3.2.10). Catalysed by UDP-N-acetylmuramoyl-tripeptide--D-alanyl-D-alanine ligase: murF (RKAS3_04940).
L-Homoserine <=> L-Aspartate 4-semialdehyde. L-Homoserine + NAD+ <=> L-Aspartate 4-semialdehyde + NADH + H+ (R01773, EC 1.1.1.3). Catalysed by homoserine dehydrogenase: thrA (RKAS3_03640).
L-Homoserine <=> L-Aspartate 4-semialdehyde. L-Homoserine + NADP+ <=> L-Aspartate 4-semialdehyde + NADPH + H+ (R01775, EC 1.1.1.3). Catalysed by homoserine dehydrogenase: thrA.

This pathway is Lysine biosynthesis - Rhodoluna sp. KAS3.
KEGG pathway rhok00300
Class: Metabolism > Amino acid metabolism
